beta-Alanine metabolism - Janibacter indicus
KEGG pathway jte00410
Organism: Janibacter indicus (Prokaryotes > Bacteria > Actinomycetota > Janibacter)
Genes are placed on KEGG's reference pathway by orthology. The organism may not use every step.
Class: Metabolism > Metabolism of other amino acids

Reactions
* Propanoyl-CoA <=> Propenoyl-CoA. Propanoyl-CoA + Oxygen <=> Propenoyl-CoA + Hydrogen peroxide (R12356, EC 1.3.3.6). Catalysed by acyl-CoA oxidase: ASJ30_07145.
* Propenoyl-CoA <=> 3-Hydroxypropionyl-CoA. 3-Hydroxypropionyl-CoA <=> Propenoyl-CoA + H2O (R03045, EC 4.2.1.17). Catalysed by enoyl-CoA hydratase: ASJ30_04425, ASJ30_13260; 3-hydroxyacyl-CoA dehydrogenase / enoyl-CoA hydratase / 3-hydroxybutyryl-CoA epimerase: ASJ30_00315.
* 3-Oxopropanoate => Acetyl-CoA. 3-Oxopropanoate + CoA + NAD+ <=> Acetyl-CoA + CO2 + NADH + H+ (R00705, EC 1.2.1.18, 1.2.1.27). Catalysed by malonate-semialdehyde dehydrogenase (acetylating) / methylmalonate-semialdehyde dehydrogenase: ASJ30_16040.
* 3-Oxopropanoate => Acetyl-CoA. 3-Oxopropanoate + CoA + NADP+ <=> Acetyl-CoA + CO2 + NADPH + H+ (R00706, EC 1.2.1.18). Catalysed by malonate-semialdehyde dehydrogenase (acetylating) / methylmalonate-semialdehyde dehydrogenase: ASJ30_16040.
* beta-Alanine <=> 3-Oxopropanoate. beta-Alanine + 2-Oxoglutarate <=> 3-Oxopropanoate + L-Glutamate (R00908, EC 2.6.1.19, 2.6.1.55). Catalysed by 4-aminobutyrate aminotransferase: ASJ30_15230; taurine---2-oxoglutarate transaminase: ASJ30_14960.
* beta-Alanine => Pantothenate. ATP + (R)-Pantoate + beta-Alanine <=> AMP + Diphosphate + Pantothenate (R02473, EC 6.3.2.1). Catalysed by pantoate--beta-alanine ligase: ASJ30_12775.
* L-Aspartate => beta-Alanine. L-Aspartate <=> beta-Alanine + CO2 (R00489, EC 4.1.1.11). Catalysed by aspartate 1-decarboxylase: ASJ30_12770.
